L-phenylalanine biosynthesis in Streptomyces piniterrae

Class: Amino-acid biosynthesis. Proteins placed by automatic annotation (unreviewed entries).

Sub-pathway: phenylpyruvate from prephenate
Step 1 of 1: prephenate dehydratase (EC 4.2.1.51). Genes: pheA (FCH28_23500, A0A4U0N9E2)
  prephenate + H(+) = 3-phenylpyruvate + CO2 + H2O [RHEA:21648]
